Lysine biosynthesis in Geobacillus kaustophilus HTA426

Genome GCF_000009785.1 (Bacilli); 10 of 12 orthologous groups present.

- MetL1, Aspartate kinase (COG0527; EC 2.7.2.4): GK_RS06825 (WP_011230776.1, 417 aa), GK_RS16360 (WP_011232665.1, 458 aa)
  L-aspartate + ATP = 4-phospho-L-aspartate + ADP
- Asd, Aspartate-semialdehyde dehydrogenase (COG0136; EC 1.2.1.11): GK_RS06820 (WP_014195482.1, 347 aa)
  L-aspartate 4-semialdehyde + phosphate + NADP(+) = 4-phospho-L-aspartate + NADPH + H(+)
- DapA, 4-hydroxy-tetrahydrodipicolinate synthase (COG0329; EC 4.3.3.7): GK_RS06830 (WP_011230777.1, 291 aa), GK_RS10185 (WP_041467876.1, 304 aa), GK_RS15530 (WP_011232502.1, 313 aa)
  L-aspartate 4-semialdehyde + pyruvate = (2S,4S)-4-hydroxy-2,3,4,5-tetrahydrodipicolinate + H2O + H(+)
- DapB, 4-hydroxy-tetrahydrodipicolinate reductase (COG0289; EC 1.17.1.8): GK_RS11290 (WP_011231670.1, 265 aa)
  (1) (S)-2,3,4,5-tetrahydrodipicolinate + NAD(+) + H2O = (2S,4S)-4-hydroxy-2,3,4,5-tetrahydrodipicolinate + NADH + H(+). (2) (S)-2,3,4,5-tetrahydrodipicolinate + NADP(+) + H2O = (2S,4S)-4-hydroxy-2,3,4,5-tetrahydrodipicolinate + NADPH + H(+)
- DapD, Tetrahydrodipicolinate N-succinyltransferase (COG2171; EC 2.3.1.117): GK_RS05715 (WP_011230549.1, 236 aa)
  (S)-2,3,4,5-tetrahydrodipicolinate + succinyl-CoA + H2O = (S)-2-succinylamino-6-oxoheptanedioate + CoA
- AbgB, N-acetyldiaminopimelate deacetylase (COG1473; EC 3.5.1.47): GK_RS05130 (WP_011230425.1, 389 aa), GK_RS05720 (WP_011230550.1, 377 aa), GK_RS16600 (WP_223812554.1, 395 aa), GK_RS16635 (WP_011232721.1, 394 aa)
  N-acetyl-(2S,6S)-2,6-diaminopimelate + H2O = (2S,6S)-2,6-diaminopimelate + acetate
- DapF, Diaminopimelate epimerase (COG0253; EC 5.1.1.7): GK_RS15175 (WP_011232427.1, 290 aa)
  (2S,6S)-2,6-diaminopimelate = meso-2,6-diaminopimelate
- LysA, Diaminopimelate decarboxylase (COG0019; EC 4.1.1.20): GK_RS11860 (WP_011231782.1, 439 aa)
  meso-2,6-diaminopimelate + H(+) = L-lysine + CO2
- ARO8, 2-aminoadipate aminotransferase (COG1167; EC 2.6.1.39): GK_RS04220 (WP_011230241.1, 459 aa)
  L-2-aminoadipate + 2-oxoglutarate = 2-oxoadipate + L-glutamate
- Saccharopine reductase, EC 1.5.1.10 (COG1748): GK_RS02330 (WP_011229879.1, 385 aa)
Not found in this genome: LysX (COG0189), Lys2b (COG3320)
